# Nutrient uptake > metal homeostasis > iron > regulation > iron-binding sensor (HRZ/BRUTUS)

Organism: Ananas comosus
Source: MapMan bin assignment (PLAZA 5.0)

Genes assigned to this bin (1):
- LOC109717029 (zinc finger protein BRUTUS)

Identifier: 25.4.2.1.1
Parent bin: Nutrient uptake > metal homeostasis > iron > regulation
